# Galactose metabolism - Mesoplasma syrphidae
KEGG pathway msyr00052
Organism: Mesoplasma syrphidae (Prokaryotes > Bacteria > Mycoplasmatota > Mesoplasma)
Genes are placed on KEGG's reference pathway by orthology. The organism may not use every step.
Only part of this genome's gene assignments is listed here.
Class: Metabolism > Carbohydrate metabolism

Reactions:
* D-Tagatose 6-phosphate <=> D-Tagatose 1,6-bisphosphate. D-Tagatose 6-phosphate + ATP <=> D-Tagatose 1,6-bisphosphate + ADP (R03236, EC 2.7.1.11). Catalysed by 6-phosphofructokinase 1: pfkA (CXP39_03000).
* D-Tagatose 6-phosphate <=> D-Tagatose 1,6-bisphosphate. CTP + D-Tagatose 6-phosphate <=> CDP + D-Tagatose 1,6-bisphosphate (R03237, EC 2.7.1.11). Catalysed by 6-phosphofructokinase 1: pfkA.
* D-Tagatose 6-phosphate <=> D-Tagatose 1,6-bisphosphate. UTP + D-Tagatose 6-phosphate <=> UDP + D-Tagatose 1,6-bisphosphate (R03238, EC 2.7.1.11). Catalysed by 6-phosphofructokinase 1: pfkA.
* D-Tagatose 6-phosphate <=> D-Tagatose 1,6-bisphosphate. ITP + D-Tagatose 6-phosphate <=> IDP + D-Tagatose 1,6-bisphosphate (R03239, EC 2.7.1.11). Catalysed by 6-phosphofructokinase 1: pfkA.
* alpha-D-Glucose <=> alpha-D-Glucose 6-phosphate. ATP + alpha-D-Glucose <=> ADP + alpha-D-Glucose 6-phosphate (R01786, EC 2.7.1.2). Catalysed by glucokinase: CXP39_02045.
* Sucrose => D-Glucose + D-Fructose. Sucrose + H2O <=> D-Fructose + D-Glucose (R00801, EC 3.2.1.26). Catalysed by beta-fructofuranosidase: CXP39_00380, CXP39_02825.
* Raffinose => Melibiose. Raffinose + H2O <=> Melibiose + D-Fructose (R02410, EC 3.2.1.26). Catalysed by beta-fructofuranosidase: CXP39_00380, CXP39_02825.
* Stachyose => D-Gal alpha 1->6D-Gal alpha 1->6D-Glucose. Stachyose + H2O <=> D-Gal alpha 1->6D-Gal alpha 1->6D-Glucose + D-Fructose (R03635, EC 3.2.1.26). Catalysed by beta-fructofuranosidase: CXP39_00380, CXP39_02825.
* D-Glucose 1-phosphate <=> alpha-D-Glucose 6-phosphate (R00959, EC 5.4.2.2). Catalysed by phosphoglucomutase: CXP39_03635.
